Organism: Tessaracoccus bendigoensis DSM 12906. Proteins placed by automatic annotation (unreviewed entries).

Sub-pathway: D-xylulose 5-phosphate from L-arabinose (bacterial route)
Step 1 of 3: L-arabinose isomerase (EC 5.3.1.4). Genes: araA (SAMN02745244_00803, A0A1M6D0E6)
  beta-L-arabinopyranose = L-ribulose [RHEA:14821]

Pathway: L-arabinose degradation via L-ribulose (carbohydrate degradation) in Tessaracoccus bendigoensis DSM 12906.
